MapMan bin: Phytohormone action > signalling peptides > NCRP (non-cysteine-rich-peptide) category > CLE-TDIF-peptide activity > TDIF-peptide receptor (PXY)
Species: Lonicera japonica
Database: MapMan bin assignment (PLAZA 5.0)
Identifier: 11.10.1.9.2
Parent bin: Phytohormone action > signalling peptides > NCRP (non-cysteine-rich-peptide) category > CLE-TDIF-peptide activity

Genes assigned to this bin (2):
- Lj1C978T3
- Lj8C43T13
